Galactose metabolism in Actinosynnema mirum DSM 43827
Subsystem of EMBL GEMs Actinosynnema mirum DSM 43827, a genome-scale metabolic model of Actinosynnema mirum DSM 43827. It holds 4 reactions and 3 genes.
The model file names no subsystems; reactions are grouped by the subsystem or pathway that their identifiers have in BiGG, VMH, KEGG or MetaCyc, so a group may be only a fragment of its pathway.

1. Galactose 1 phosphate uridylyltransferase, EC 2.7.7.64
   Alpha-D-Galactose 1-phosphate + H+ + UTP <-> Diphosphate + UDPgalactose  (cytosol)
   Genes: WP_041836545.1

2. Raffinose galactohydrolase, EC 3.2.1.22
   H2O + Raffinose -> D-Galactose + Sucrose  (cytosol)
   Genes: WP_015804872.1

3. Beta-glucuronidase (tryptophanyl)
   H2O + Tryptophanyl-beta-D-glucuronide -> D-Glucuronate + H+ + L-Tryptophan  (cytosol)
   Genes: WP_015800709.1

4. Glucuronosyltransferase (tryptophanyl)
   L-Tryptophan + UDP-D-glucuronate <-> UDP + Tryptophanyl-beta-D-glucuronide  (cytosol)

Genes: WP_041836545.1, WP_015800709.1, WP_015804872.1